Organism: Desulfosporosinus lacus DSM 15449. Proteins placed by automatic annotation (unreviewed entries).

Member: ethanolamine ammonia-lyase (EC 4.3.1.7). Genes: eutC (SAMN02746098_05245, A0A1M6GY54), eutB (SAMN02746098_05246, A0A1M6GYA9), eutC (SAMN02746098_05298, A0A1M6H7K7), eutB (SAMN02746098_05299, A0A1M6H7W4)
  ethanolamine = acetaldehyde + NH4(+) [RHEA:15313]

Pathway: ethanolamine degradation (amine and polyamine degradation) in Desulfosporosinus lacus DSM 15449.
